Phosphatidylethanolamine biosynthesis in Dyadobacter frigoris

Class: Phospholipid metabolism. Proteins placed by automatic annotation (unreviewed entries).

Sub-pathway: phosphatidylethanolamine from CDP-diacylglycerol
Step 2 of 2: phosphatidylserine decarboxylase (EC 4.1.1.65). Genes: psd (FDK13_16255, A0A4U6D1T8)
  a 1,2-diacyl-sn-glycero-3-phospho-L-serine + H(+) = a 1,2-diacyl-sn-glycero-3-phosphoethanolamine + CO2 [RHEA:20828]
